# Alanine, aspartate and glutamate metabolism - Methanothrix thermoacetophila
KEGG pathway mtp00250
Organism: Methanothrix thermoacetophila (Prokaryotes > Archaea > Methanobacteriota > Methanothrix)
Derived from the reference map by orthology, which does not show that the pathway is active here.
Class: Metabolism > Amino acid metabolism

[Reactions]
- Succinate semialdehyde => Succinate. Succinate semialdehyde + NAD+ + H2O <=> Succinate + NADH + H+ (R00713, EC 1.2.1.16). Catalysed by succinate-semialdehyde dehydrogenase / glutarate-semialdehyde dehydrogenase: Mthe_0395.
- Succinate semialdehyde => Succinate. Succinate semialdehyde + NADP+ + H2O <=> Succinate + NADPH + H+ (R00714, EC 1.2.1.16, 1.2.1.79). Catalysed by succinate-semialdehyde dehydrogenase / glutarate-semialdehyde dehydrogenase: Mthe_0395.
- L-Glutamate <=> Ammonia + 2-Oxoglutarate. L-Glutamate + NADP+ + H2O <=> 2-Oxoglutarate + Ammonia + NADPH + H+ (R00248, EC 1.4.1.13). Catalysed by glutamate synthase (NADPH) small chain: Mthe_1163.
- L-Glutamine + 2-Oxoglutarate => L-Glutamate. 2 L-Glutamate + NADP+ <=> L-Glutamine + 2-Oxoglutarate + NADPH + H+ (R00114, EC 1.4.1.13). Catalysed by glutamate synthase (NADPH) small chain: Mthe_1163.
- L-Glutamate => L-Glutamine. ATP + L-Glutamate + Ammonia <=> ADP + Orthophosphate + L-Glutamine (R00253, EC 6.3.1.2). Catalysed by glutamine synthetase: Mthe_0249, Mthe_0634.
- L-Glutamine => Ammonia + L-Glutamate. L-Glutamine + H2O <=> L-Glutamate + Ammonia (R00256, EC 3.5.1.2, 6.3.5.5). Catalysed by carbamoyl-phosphate synthase large subunit: Mthe_1254; carbamoyl-phosphate synthase small subunit: Mthe_1255; phosphoribosylformylglycinamidine synthase subunit PurQ / glutaminase: Mthe_0098.
- L-Glutamine => Carbamoyl phosphate. 2 ATP + L-Glutamine + HCO3- + H2O <=> 2 ADP + Orthophosphate + L-Glutamate + Carbamoyl phosphate (R00575, EC 6.3.5.5). Catalysed by carbamoyl-phosphate synthase large subunit: Mthe_1254; carbamoyl-phosphate synthase small subunit: Mthe_1255.
- L-Glutamine => D-Glucosamine 6-phosphate. L-Glutamine + D-Fructose 6-phosphate <=> L-Glutamate + D-Glucosamine 6-phosphate (R00768, EC 2.6.1.16). Catalysed by glutamine---fructose-6-phosphate transaminase (isomerizing): Mthe_1680.
- L-Glutamine => 5-Phosphoribosylamine. 5-Phosphoribosylamine + Diphosphate + L-Glutamate <=> L-Glutamine + 5-Phospho-alpha-D-ribose 1-diphosphate + H2O (R01072, EC 2.4.2.14). Catalysed by amidophosphoribosyltransferase: Mthe_0230.
- Pyruvate => L-Alanine. L-Alanine + NAD+ + H2O <=> Pyruvate + Ammonia + NADH + H+ (R00396, EC 1.4.1.1). Catalysed by alanine dehydrogenase: Mthe_0713.
- L-Aspartate <=> Oxaloacetate. L-Aspartate + 2-Oxoglutarate <=> Oxaloacetate + L-Glutamate (R00355, EC 2.6.1.1). Catalysed by aspartate aminotransferase: Mthe_0542, Mthe_1308.
- L-Aspartate => N6-(1,2-Dicarboxyethyl)-AMP. GTP + IMP + L-Aspartate <=> GDP + Orthophosphate + N6-(1,2-Dicarboxyethyl)-AMP (R01135, EC 6.3.4.4). Catalysed by adenylosuccinate synthase: Mthe_1304.
- N6-(1,2-Dicarboxyethyl)-AMP => Fumarate. N6-(1,2-Dicarboxyethyl)-AMP <=> Fumarate + AMP (R01083, EC 4.3.2.2). Catalysed by adenylosuccinate lyase: Mthe_1218.
- L-Aspartate => N-Carbamoyl-L-aspartate. Carbamoyl phosphate + L-Aspartate <=> Orthophosphate + N-Carbamoyl-L-aspartate (R01397, EC 2.1.3.2). Catalysed by aspartate carbamoyltransferase catalytic subunit: Mthe_1256; aspartate carbamoyltransferase regulatory subunit: Mthe_1257.
- L-Aspartate => N-(L-Arginino)succinate. ATP + L-Citrulline + L-Aspartate <=> AMP + Diphosphate + N-(L-Arginino)succinate (R01954, EC 6.3.4.5). Catalysed by argininosuccinate synthase: Mthe_1445.
- N-(L-Arginino)succinate => Fumarate. N-(L-Arginino)succinate <=> Fumarate + L-Arginine (R01086, EC 4.3.2.1). Catalysed by argininosuccinate lyase: Mthe_0492.
